Selenocysteinyl-tRNA(Sec) biosynthesis in Mycobacterium novum

Class: Aminoacyl-tRNA biosynthesis. Proteins placed by automatic annotation (unreviewed entries).

Sub-pathway: L-seryl-tRNA(Sec) from L-serine and tRNA(Sec)
Step 1 of 1: serine--tRNA ligase (EC 6.1.1.11). Genes: serS (MNVM_20410, A0A7I7JMD6)
  tRNA(Sec) + L-serine + ATP = L-seryl-tRNA(Sec) + AMP + diphosphate + H(+) [RHEA:42580]
  tRNA(Ser) + L-serine + ATP = L-seryl-tRNA(Ser) + AMP + diphosphate + H(+) [RHEA:12292]

Sub-pathway: selenocysteinyl-tRNA(Sec) from L-seryl-tRNA(Sec) (bacterial route)
Step 1 of 1: L-seryl-tRNA(Sec) selenium transferase (EC 2.9.1.1). Genes: selA (MNVM_15540, A0A7I7JL43)
  L-seryl-tRNA(Sec) + selenophosphate + H(+) = L-selenocysteinyl-tRNA(Sec) + phosphate [RHEA:22728]
